Nitrate reduction (assimilation) in Nocardioides panzhihuensis

Class: Nitrogen metabolism. Proteins placed by automatic annotation (unreviewed entries).

Member: assimilatory sulfite reductase (ferredoxin) (EC 1.8.7.1). Genes: BJ988_004539 (A0A7Z0DRA6)
  hydrogen sulfide + 6 oxidized [2Fe-2S]-[ferredoxin] + 3 H2O = sulfite + 6 reduced [2Fe-2S]-[ferredoxin] + 7 H(+) [RHEA:23132]
